One subsystem of EMBL GEMs Paludisphaera borealis PX4, a genome-scale metabolic model of Paludisphaera borealis PX4: 11 reactions and 12 genes.
The model file names no subsystems; reactions are grouped by the subsystem or pathway that their identifiers have in BiGG, VMH, KEGG or MetaCyc, so a group may be only a fragment of its pathway.

1. Acetate kinase, EC 2.7.2.15
   Acetate + ATP <=> Acetyl phosphate + ADP  (cytosol)
   Genes: WP_076349403.1

2. Acetyl-CoA synthetase, EC 6.2.1.1
   Acetate + ATP + Coenzyme A => Acetyl-CoA + AMP + Diphosphate  (cytosol)
   Genes: WP_076349816.1 or WP_076351398.1

3. Aldose reductase (acetol)
   Acetol + H+ + Nicotinamide adenine dinucleotide phosphate - reduced => (S)-Propane-1,2-diol + Nicotinamide adenine dinucleotide phosphate  (cytosol)

4. Lactate racemase, EC 5.1.2.1
   L-Lactate <=> D-Lactate  (cytosol)
   Genes: WP_083712958.1

5. D-lactate dehydrogenase, EC 1.1.1.28
   D-Lactate + Nicotinamide adenine dinucleotide <=> H+ + Nicotinamide adenine dinucleotide - reduced + Pyruvate  (cytosol)
   Genes: WP_076345827.1

6. Pyruvate decarboxylase, EC 4.1.1.1
   H+ + Pyruvate => Acetaldehyde + CO2  (cytosol)
   Genes: WP_076344667.1

7. Alcohol dehydrogenase  reverse rxn  acetaldehyde   ethanol, EC 1.1.1.71
   Acetaldehyde + H+ + Nicotinamide adenine dinucleotide - reduced => Ethanol + Nicotinamide adenine dinucleotide  (cytosol)
   Genes: WP_076345283.1 or WP_083713890.1

8. Alcohol dehydrogenase (ethanol), EC 1.1.1.71
   Ethanol + Nicotinamide adenine dinucleotide <=> Acetaldehyde + H+ + Nicotinamide adenine dinucleotide - reduced  (cytosol)
   Genes: WP_076345283.1 or WP_083713890.1

9. D-Lactaldehyde NAD+ oxidoreductase (glutathione-formylating)
   Reduced glutathione + D-Lactaldehyde + Nicotinamide adenine dinucleotide <=> H+ + (R)-S-Lactoylglutathione + Nicotinamide adenine dinucleotide - reduced  (cytosol)
   Genes: WP_083714021.1

10. Sodium transport out via ABC system, EC 3.6.3.15, 3.6.3.7
   ATP [cytosol] + H2O [cytosol] + Sodium [cytosol] => ADP [cytosol] + H+ [cytosol] + Phosphate [cytosol] + Sodium [extracellular space]
   Genes: WP_076343632.1 and WP_076343633.1

11. Oxaloacetate decarboxylase, EC 4.1.1.3
   H+ + Oxaloacetate => CO2 + Pyruvate  (cytosol)
   Genes: WP_076350734.1

Subsystem: Pyruvate metabolism